Lipoprotein biosynthesis (diacylglyceryl transfer) in Robiginitalea myxolifaciens

Class: Protein modification. Proteins placed by automatic annotation (unreviewed entries).

Member: phosphatidylglycerol--prolipoprotein diacylglyceryl transferase (EC 2.5.1.145). Genes: lgt (SAMN04490243_2643, A0A1I6HED5)
  L-cysteinyl-[prolipoprotein] + a 1,2-diacyl-sn-glycero-3-phospho-(1'-sn-glycerol) = an S-1,2-diacyl-sn-glyceryl-L-cysteinyl-[prolipoprotein] + sn-glycerol 1-phosphate + H(+) [RHEA:56712]
